# Arginine and proline metabolism - Spinacia oleracea (spinach)
KEGG pathway soe00330
Organism: Spinacia oleracea (spinach) (Eukaryotes > Plants > Eudicots > Goosefoot family)
Derived from the reference map by orthology, which does not show that the pathway is active here.
Only part of this genome's gene assignments is listed here.
Class: Metabolism > Amino acid metabolism

Proline metabolism (module M00972, complete in this genome)
(1) L-Ornithine <=> L-Glutamate 5-semialdehyde. L-Ornithine + 2-Oxoglutarate <=> L-Glutamate 5-semialdehyde + L-Glutamate (R00667, EC 2.6.1.13). Catalysed by ornithine--oxo-acid transaminase: 110789057.
(2) L-Glutamate 5-semialdehyde <=> (S)-1-Pyrroline-5-carboxylate. L-Glutamate 5-semialdehyde <=> (S)-1-Pyrroline-5-carboxylate + H2O (R03314). Non-enzymatic.
(3) (S)-1-Pyrroline-5-carboxylate <=> L-Proline. L-Proline + NAD+ <=> (S)-1-Pyrroline-5-carboxylate + NADH + H+ (R01248, EC 1.5.1.2). Catalysed by pyrroline-5-carboxylate reductase: 110778505. Alternatively: L-Proline + NADP+ <=> (S)-1-Pyrroline-5-carboxylate + NADPH + H+ (R01251, EC 1.5.1.2). Catalysed by pyrroline-5-carboxylate reductase: 110778505.
(4) L-Proline => (S)-1-Pyrroline-5-carboxylate. L-Proline + Quinone <=> (S)-1-Pyrroline-5-carboxylate + Hydroquinone (R01253, EC 1.5.5.2). Catalysed by proline dehydrogenase: 110786840.

Proline biosynthesis, glutamate => proline (module M00015, complete in this genome)
(1) L-Glutamate => L-Glutamyl 5-phosphate. ATP + L-Glutamate <=> ADP + L-Glutamyl 5-phosphate (R00239, EC 2.7.2.11). Catalysed by delta-1-pyrroline-5-carboxylate synthetase: 110785480.
(2) L-Glutamyl 5-phosphate => L-Glutamate 5-semialdehyde. L-Glutamate 5-semialdehyde + Orthophosphate + NADP+ <=> L-Glutamyl 5-phosphate + NADPH + H+ (R03313, EC 1.2.1.41). Catalysed by delta-1-pyrroline-5-carboxylate synthetase: 110785480.
(3) L-Glutamate 5-semialdehyde <=> (S)-1-Pyrroline-5-carboxylate. L-Glutamate 5-semialdehyde <=> (S)-1-Pyrroline-5-carboxylate + H2O (R03314). Non-enzymatic.
(4) (S)-1-Pyrroline-5-carboxylate <=> L-Proline. Reaction R01251 (110778505), as in step 3 of module M00972.

Polyamine biosynthesis, arginine => agmatine => putrescine => spermidine (module M00133, partly present)
(1) L-Arginine => Agmatine. L-Arginine <=> Agmatine + CO2 (R00566, EC 4.1.1.19). Catalysed by arginine decarboxylase: 110782954, 110792442.
(2) Agmatine => Putrescine. Reaction R01157.
(3) New starting compound: S-Adenosyl-L-methionine => S-Adenosylmethioninamine. S-Adenosyl-L-methionine + H+ <=> S-Adenosylmethioninamine + CO2 (R00178, EC 4.1.1.50). Catalysed by S-adenosylmethionine decarboxylase: 110792110, 110794140, 110795299.
(4) S-Adenosylmethioninamine + Putrescine => Spermidine. S-Adenosylmethioninamine + Putrescine <=> 5'-Methylthioadenosine + Spermidine (R01920, EC 2.5.1.16). Catalysed by spermidine synthase: 110780273, 110782929, 110795889, 130469301.

Further reactions
* N4-Acetylaminobutanal => 4-Acetamidobutanoate. N4-Acetylaminobutanal + NAD+ + H2O <=> 4-Acetamidobutanoate + NADH + H+ (R05050, EC 1.2.1.3). Catalysed by aldehyde dehydrogenase (NAD+): 110782931, 110782932, 110789203, 110790139, 110791847, 110797405, 110801585, 110802654; aldehyde dehydrogenase family 7 member A1: 110804032.
* L-Glutamate 5-semialdehyde => L-Glutamate. L-Glutamate 5-semialdehyde + NADP+ + H2O <=> L-Glutamate + NADPH + H+ (R13148, EC 1.2.1.88). Catalysed by 1-pyrroline-5-carboxylate dehydrogenase: 110790501.
* L-Arginine => L-Ornithine. L-Arginine + H2O <=> L-Ornithine + Urea (R00551, EC 3.5.3.1). Catalysed by arginase: 110803110, 110803112.
* 4-Guanidinobutanamide => 4-Guanidinobutanoate. 4-Guanidinobutanamide + H2O <=> 4-Guanidinobutanoate + Ammonia (R03180, EC 3.5.1.4). Catalysed by amidase: 110783183, 110786200, 110786527, 110788545.
* Agmatine => N-Carbamoylputrescine. Agmatine + H2O <=> N-Carbamoylputrescine + Ammonia (R01416, EC 3.5.3.12). Catalysed by agmatine deiminase: 110794634.
* N-Carbamoylputrescine => Putrescine. N-Carbamoylputrescine + H2O <=> Putrescine + CO2 + Ammonia (R01152, EC 3.5.1.53). Catalysed by N-carbamoylputrescine amidase: 110796078.
* 4-Aminobutyraldehyde => 4-Aminobutanoate. 4-Aminobutyraldehyde + NADP+ + H2O <=> 4-Aminobutanoate + NADPH + H+ (R01986, EC 1.2.1.3). Catalysed by aldehyde dehydrogenase (NAD+): 110782931, 110782932, 110789203, 110790139, 110791847, 110797405, 110801585, 110802654; aldehyde dehydrogenase family 7 member A1: 110804032.
* 4-Aminobutyraldehyde => 4-Aminobutanoate. 4-Aminobutyraldehyde + NAD+ + H2O <=> 4-Aminobutanoate + NADH + H+ (R02549, EC 1.2.1.3). Catalysed by aldehyde dehydrogenase (NAD+): 110782931, 110782932, 110789203, 110790139, 110791847, 110797405, 110801585, 110802654; aldehyde dehydrogenase family 7 member A1: 110804032.
* Spermidine => 4-Aminobutyraldehyde. Spermidine + Oxygen + H2O <=> 1,3-Diaminopropane + 4-Aminobutyraldehyde + Hydrogen peroxide (R01914, EC 1.5.3.14). Catalysed by polyamine oxidase: 110776356.
* Spermine => Spermidine. Spermine + Oxygen + H2O <=> Spermidine + 3-Aminopropanal + Hydrogen peroxide (R09076, EC 1.5.3.16, 1.5.3.17). Catalysed by spermine oxidase: 110798525; polyamine oxidase: 110776356; polyamine oxidase: 110785198, 110798217.
* Spermidine => Putrescine. Spermidine + Oxygen + H2O <=> Putrescine + 3-Aminopropanal + Hydrogen peroxide (R09077, EC 1.5.3.17). Catalysed by polyamine oxidase: 110785198, 110798217.
* L-Glutamate 5-semialdehyde => L-Glutamate. L-Glutamate 5-semialdehyde + NAD+ + H2O <=> L-Glutamate + NADH + H+ (R00245, EC 1.2.1.88). Catalysed by 1-pyrroline-5-carboxylate dehydrogenase: 110790501.
* (S)-1-Pyrroline-5-carboxylate => L-Glutamate. (S)-1-Pyrroline-5-carboxylate + NAD+ + 2 H2O <=> L-Glutamate + NADH + H+ (R00707, EC 1.2.1.88). Catalysed by 1-pyrroline-5-carboxylate dehydrogenase: 110790501.
* L-Proline => Hydroxyproline. L-Proline + 2-Oxoglutarate + Oxygen <=> Hydroxyproline + Succinate + CO2 (R01252, EC 1.14.11.2). Catalysed by prolyl 4-hydroxylase: 110778125, 110784162, 110788816, 110793206, 110800725, 110804316, 110805389.
* L-1-Pyrroline-3-hydroxy-5-carboxylate => Hydroxyproline. Hydroxyproline + NAD+ <=> L-1-Pyrroline-3-hydroxy-5-carboxylate + NADH + H+ (R03291, EC 1.5.1.2). Catalysed by pyrroline-5-carboxylate reductase: 110778505.
* L-1-Pyrroline-3-hydroxy-5-carboxylate => Hydroxyproline. Hydroxyproline + NADP+ <=> L-1-Pyrroline-3-hydroxy-5-carboxylate + NADPH + H+ (R03293, EC 1.5.1.2). Catalysed by pyrroline-5-carboxylate reductase: 110778505.
* L-4-Hydroxyglutamate semialdehyde => L-erythro-4-Hydroxyglutamate. L-erythro-4-Hydroxyglutamate + NADH + H+ <=> L-4-Hydroxyglutamate semialdehyde + NAD+ + H2O (R05051, EC 1.2.1.88). Catalysed by 1-pyrroline-5-carboxylate dehydrogenase: 110790501.
* L-erythro-4-Hydroxyglutamate => (4R)-4-Hydroxy-2-oxoglutarate. L-erythro-4-Hydroxyglutamate + 2-Oxoglutarate <=> (4R)-4-Hydroxy-2-oxoglutarate + L-Glutamate (R05052, EC 2.6.1.1). Catalysed by aspartate aminotransferase, chloroplastic: 110798395; aspartate aminotransferase, cytoplasmic: 110775134, 110801266; aspartate aminotransferase, mitochondrial: 110783747.
* L-1-Pyrroline-3-hydroxy-5-carboxylate => L-erythro-4-Hydroxyglutamate. L-1-Pyrroline-3-hydroxy-5-carboxylate + NAD+ + 2 H2O <=> L-erythro-4-Hydroxyglutamate + NADH + H+ (R04444, EC 1.2.1.88). Catalysed by 1-pyrroline-5-carboxylate dehydrogenase: 110790501.
* L-1-Pyrroline-3-hydroxy-5-carboxylate => L-erythro-4-Hydroxyglutamate. L-1-Pyrroline-3-hydroxy-5-carboxylate + NADP+ + 2 H2O <=> L-erythro-4-Hydroxyglutamate + NADPH + H+ (R04445, EC 1.2.1.88). Catalysed by 1-pyrroline-5-carboxylate dehydrogenase: 110790501.
* 1-Pyrroline-2-carboxylate => L-Proline. L-Proline + NAD+ <=> 1-Pyrroline-2-carboxylate + NADH + H+ (R01246, EC 1.5.1.1). Catalysed by 1-piperideine-2-carboxylate/1-pyrroline-2-carboxylate reductase [NAD(P)H]: 110784097.
* 1-Pyrroline-2-carboxylate => L-Proline. L-Proline + NADP+ <=> 1-Pyrroline-2-carboxylate + NADPH + H+ (R01249, EC 1.5.1.1). Catalysed by 1-piperideine-2-carboxylate/1-pyrroline-2-carboxylate reductase [NAD(P)H]: 110784097.
* Peptide => L-Proline. Peptide + H2O <=> L-Proline + Peptide (R00135, EC 3.4.11.5). Catalysed by proline iminopeptidase: 110788016.

Modules complete in this genome
* Proline biosynthesis, glutamate => proline (M00015)
* Proline degradation, proline => glutamate (M00970)
* Proline metabolism (M00972)
